A KEGG organism pathway
Organism: Pseudoxanthomonas spadix (Prokaryotes > Bacteria > other Gammaproteobacteria > Pseudoxanthomonas)
Genes are placed on KEGG's reference pathway by orthology. The organism may not use every step.

[Reactions]
L-Selenocysteine => L-Alanine + Hydrogen selenide. L-Selenocysteine + Reduced acceptor <=> Hydrogen selenide + L-Alanine + Acceptor (R03599, EC 4.4.1.16). Catalysed by cysteine desulfurase / selenocysteine lyase: DSC_05790.
Selenate => Adenylyl selenate. ATP + Selenate <=> Diphosphate + Adenylyl selenate (R04929, EC 2.7.7.4). Catalysed by bifunctional enzyme CysN/CysC: DSC_03595; sulfate adenylyltransferase subunit 2: DSC_03590.
Se-Methyl-L-selenocysteine => Methaneselenol. Se-Methyl-L-selenocysteine + H2O <=> Pyruvate + Ammonia + Methaneselenol (R09366, EC 4.4.1.1). Catalysed by cystathionine gamma-lyase: DSC_02420.
L-Selenocysteine => L-Selenocystathionine. O-Phosphorylhomoserine + L-Selenocysteine <=> L-Selenocystathionine + Orthophosphate (R04944, EC 2.5.1.48). Catalysed by cystathionine gamma-synthase: DSC_13380, DSC_03380.
Selenohomocysteine => L-Selenomethionine. Selenohomocysteine + 5-Methyltetrahydropteroyltri-L-glutamate <=> L-Selenomethionine + Tetrahydropteroyltri-L-glutamate (R09365, EC 2.1.1.13). Catalysed by 5-methyltetrahydrofolate--homocysteine methyltransferase: DSC_08390.
L-Selenomethionine => Methaneselenol. L-Selenomethionine + H2O <=> Methaneselenol + Ammonia + 2-Oxobutanoate (R04770, EC 4.4.1.1). Catalysed by cystathionine gamma-lyase: DSC_02420.
L-Selenomethionine => Selenomethionyl-tRNA(Met). ATP + L-Selenomethionine + tRNA(Met) <=> AMP + Diphosphate + Selenomethionyl-tRNA(Met) (R04773, EC 6.1.1.10). Catalysed by methionyl-tRNA synthetase: metG (DSC_06925).
L-Selenocysteine => L-Selenocystathionine. O-Succinyl-L-homoserine + L-Selenocysteine <=> L-Selenocystathionine + Succinate (R04946, EC 2.5.1.48). Catalysed by cystathionine gamma-synthase: DSC_13380, DSC_03380.
Selenite => Hydrogen selenide. Hydrogen selenide + 3 NADP+ + 3 H2O <=> Selenite + 3 NADPH + 5 H+ (R03596, EC 1.8.1.9). Catalysed by thioredoxin reductase (NADPH): DSC_09420.
Methylselenic acid => Methaneselenol. 2 NADPH + 2 H+ + Methylselenic acid <=> 2 NADP+ + 2 H2O + Methaneselenol (R09372, EC 1.8.1.9). Catalysed by thioredoxin reductase (NADPH): DSC_09420.

Name of this pathway: Selenocompound metabolism - Pseudoxanthomonas spadix
KEGG pathway psd00450
Class: Metabolism > Metabolism of other amino acids
